Biotin biosynthesis in Polynucleobacter campilacus

Class: Cofactor biosynthesis. Proteins placed by automatic annotation (unreviewed entries).

Sub-pathway: 7,8-diaminononanoate from 8-amino-7-oxononanoate (SAM route)
Step 1 of 1: adenosylmethionine--8-amino-7-oxononanoate transaminase (EC 2.6.1.62). Genes: bioA (CBI31_07345, A0A254PV27)
  (8S)-8-amino-7-oxononanoate + S-adenosyl-L-methionine = S-adenosyl-4-methylsulfanyl-2-oxobutanoate + (7R,8S)-7,8-diammoniononanoate [RHEA:16861]

Sub-pathway: biotin from 7,8-diaminononanoate
Step 1 of 2: dethiobiotin synthase (EC 6.3.3.3). Genes: bioD (CBI31_07335, A0A254PXX2)
  (7R,8S)-7,8-diammoniononanoate + CO2 + ATP = (4R,5S)-dethiobiotin + ADP + phosphate + 3 H(+) [RHEA:15805]
Step 2 of 2: biotin synthase (EC 2.8.1.6). Genes: bioB (CBI31_07350, A0A254PUB8)
  (4R,5S)-dethiobiotin + (sulfur carrier)-SH + 2 reduced [2Fe-2S]-[ferredoxin] + 2 S-adenosyl-L-methionine = (sulfur carrier)-H + biotin + 2 5'-deoxyadenosine + 2 L-methionine + 2 oxidized [2Fe-2S]-[ferredoxin] [RHEA:22060]
